One subsystem of Gut microbiome atlas model msp_1493, a genome-scale metabolic model of unclassified Bacteroides (metagenomic species pangenome msp_1493): 15 reactions.
The model file names no subsystems; reactions are grouped by the subsystem or pathway that their identifiers have in BiGG, VMH, KEGG or MetaCyc, so a group may be only a fragment of its pathway.

1. L-2-Aminoadipate:2-oxoglutarate aminotransferase, EC 2.6.1.39
   2-Oxoglutarate + L-2-Aminoadipate <-> L-Glutamate + 2-Oxoadipate  (cytosol)

2. Acetyl-L,L-diaminopimelate aminotransferase, EC 2.6.1.-
   2-Oxoglutarate + N-acetyl-LL-2,6-diaminopimelate <-> L-Glutamate + L-2-Acetamido-6-oxopimelate  (cytosol)

3. N-Succinyl-L-2,6-diaminoheptanedioate:2-ocoglytarate, EC 2.6.1.17
   2-Oxoglutarate + N-Succinyl-L-2,6-diaminopimelate <-> L-Glutamate + N-Succinyl-L-2-amino-6-oxopimelate  (cytosol)

4. Acetyl-CoA:L-2,3,4,5-tetrahydrodipicolinate N2-acetyltransferase, EC 2.3.1.89
   H2O + Acetyl-CoA + tetrahydrodipicolinate <-> CoA + L-2-Acetamido-6-oxopimelate  (cytosol)

5. N6-Acetyl-LL-2,6-diaminoheptanedioate amidohydrolase, EC 3.5.1.47
   H2O + N-acetyl-LL-2,6-diaminopimelate -> Acetate + LL-2,6-Diaminopimelate  (cytosol)

6. N-Succinyl-LL-2,6-diaminoheptanedioate amidohydrolase, EC 3.5.1.18
   H2O + N-Succinyl-L-2,6-diaminopimelate <-> Succinate + LL-2,6-Diaminopimelate  (cytosol)

7. LL-2,6-Diaminoheptanedioate 2-epimerase, EC 5.1.1.7
   LL-2,6-Diaminopimelate <-> meso-2,6-Diaminopimelate  (cytosol)

8. meso-2,6-Diaminoheptanedioate carboxy-lyase, EC 4.1.1.20
   H+ + meso-2,6-Diaminopimelate -> CO2 + L-Lysine  (cytosol)

9. N6-(L-1,3-Dicarboxypropyl)-L-lysine:NAD+ oxidoreductase, EC 1.5.1.7
   NADH + 2-Oxoglutarate + L-Lysine + H+ -> H2O + NAD + Saccharopine  (cytosol)

10. meso-2,6-diaminoheptanedioate:NADP+ oxidoreductase (deaminating), EC 1.4.1.16
   H2O + NADP + meso-2,6-Diaminopimelate <-> NADPH + NH3 + H+ + L-2-Amino-6-oxopimelate  (cytosol)

11. UDP-N-acetylmuramoyl-L-alanyl-D-glutamate:meso-2,6-, EC 6.3.2.13
   ATP + meso-2,6-Diaminopimelate + UDP-N-acetylmuramoyl-L-alanyl-D-glutamate -> ADP + Phosphate + H+ + UDP-N-acetylmuramoyl-L-alanyl-D-gamma-glutamyl-meso-2-6-diaminopimelate  (cytosol)

12. UDP-N-acetylmuramoyl-L-alanyl-D-glutamyl-meso-2,6-, EC 6.3.2.10, 6.3.2.15
   ATP + Ala-Ala + UDP-N-acetylmuramoyl-L-alanyl-D-gamma-glutamyl-meso-2-6-diaminopimelate -> ADP + Phosphate + H+ + UDP-N-acetylmuramoyl-L-alanyl-D-glutamyl-6-carboxy-L-lysyl-D-alanyl- D-alanine  (cytosol)

13. LL-2,6-diaminoheptanedioate:2-oxoglutarate aminotransferase, EC 2.6.1.83
   2-Oxoglutarate + LL-2,6-Diaminopimelate -> H2O + L-Glutamate + H+ + tetrahydrodipicolinate  (cytosol)

14. 2,3,4,5-Tetrahydrodipicolinate:NAD+ oxidoreductase, EC 1.3.1.26
   NAD + tetrahydrodipicolinate <-> NADH + H+ + Dihydrodipicolinate  (cytosol)

15. 2,3,4,5-Tetrahydrodipicolinate:NADP+ oxidoreductase, EC 1.3.1.26
   NADP + tetrahydrodipicolinate <-> NADPH + H+ + Dihydrodipicolinate  (cytosol)

Subsystem: Lysine biosynthesis